Organism: Friedmanniomyces simplex. Proteins placed by automatic annotation (unreviewed entries).

Sub-pathway: L-alpha-aminoadipate from 2-oxoglutarate
Step 1 of 5: homocitrate synthase (EC 2.3.3.14). Genes: B0A55_03303 (A0A4V5NHN6)
  acetyl-CoA + 2-oxoglutarate + H2O = (2R)-homocitrate + CoA + H(+) [RHEA:12929]
Step 3 of 5: homoaconitate hydratase (EC 4.2.1.36). Genes: B0A55_02780 (A0A4U0XTL7)
  (2R,3S)-homoisocitrate = cis-homoaconitate + H2O [RHEA:15485]

Sub-pathway: L-lysine from L-alpha-aminoadipate (fungal route)
Step 1 of 3: L-aminoadipate-semialdehyde dehydrogenase (EC 1.2.1.31); L-2-aminoadipate reductase (EC 1.2.1.95). Genes: B0A55_01519 (A0A4U0Y1Y5)
  (S)-2-amino-6-oxohexanoate + NADP(+) + H2O = L-2-aminoadipate + NADPH + 2 H(+) [RHEA:12304]
  (S)-2-amino-6-oxohexanoate + NAD(+) + H2O = L-2-aminoadipate + NADH + 2 H(+) [RHEA:12308]
  (S)-2-amino-6-oxohexanoate + AMP + diphosphate + NADP(+) = L-2-aminoadipate + NADPH + ATP + H(+) [RHEA:46936]
Step 3 of 3: saccharopine dehydrogenase (NAD(+), L-lysine-forming) (EC 1.5.1.7). Genes: B0A55_10318 (A0A4U0WLE3), B0A55_07446 (A0A4U0WZL9)
  L-saccharopine + NAD(+) + H2O = L-lysine + 2-oxoglutarate + NADH + H(+) [RHEA:12440]

Pathway: L-lysine biosynthesis via AAA pathway (amino-acid biosynthesis) in Friedmanniomyces simplex.
